Carbohydrate-active enzymes of one genome, by CAZy family (locus or protein name [GenBank protein]).
Glycoside Hydrolases (GH) in 66 proteins; GlycosylTransferases (GT) in 42 proteins; Polysaccharide Lyases (PL) in 1 proteins; Carbohydrate Esterases (CE) in 5 proteins; Carbohydrate-Binding Modules (CBM) in 14 proteins

GH1 (9): VXE05_03850 (BglA) [WVY61423.1]; VXE05_05160 [WVY61665.1]; VXE05_12550 [WVY62983.1]; VXE05_18120 [WVY59219.1]; VXE05_05245 [WVY61682.1]; VXE05_11560 [WVY62805.1]; VXE05_06565 [WVY61918.1]; VXE05_07940 (AscB) [WVY62170.1]; VXE05_04305 [WVY61501.1]
GH2 (2): VXE05_27390 (LacZ) [WVY63489.1]; VXE05_13600 [WVY58383.1]
GH3 (2): VXE05_16800 (NagZ) [WVY58977.1]; VXE05_07980 (BglX) [WVY62178.1]
GH4 (5): VXE05_15790 [WVY58790.1]; VXE05_00425 [WVY60782.1]; VXE05_24410 [WVY60355.1]; VXE05_00075 [WVY60718.1]; VXE05_13165 [WVY63093.1]
GH5+CBM35 (1): VXE05_05155 [WVY61664.1]
GH8 (2): VXE05_01135 (BcsZ) [WVY60913.1]; VXE05_01095 [WVY60905.1]
GH13 (4): VXE05_00855 [WVY60861.1]; VXE05_08980 (AmyA) [WVY62354.1]; VXE05_12230 [WVY62925.1]; VXE05_23695 (TreC) [WVY60225.1]
GH18 (1): VXE05_16000 [WVY58832.1]
GH19 (2): VXE05_05650 [WVY61752.1]; VXE05_14800 [WVY58604.1]
GH23 (5): VXE05_09615 (EmtA) [WVY62465.1]; VXE05_06285 (MltF) [WVY61865.1]; VXE05_03590 (MltC) [WVY63161.1]; VXE05_24710 [WVY60410.1]; VXE05_22570 (SltY) [WVY60028.1]
GH23+CBM50+CBM50 (1): VXE05_21335 (MltD) [WVY59800.1]
GH24 (1): VXE05_05865 [WVY61792.1]
GH31 (2): VXE05_00415 (YicI) [WVY60780.1]; VXE05_18095 [WVY59215.1]
GH32 (2): VXE05_04245 [WVY63171.1]; VXE05_19840 [WVY59523.1]
GH36 (1): VXE05_25920 [WVY60621.1]
GH37 (2): VXE05_01195 [WVY60925.1]; VXE05_09635 [WVY62469.1]
GH42 (2): VXE05_20310 [WVY59609.1]; VXE05_23890 [WVY60263.1]
GH43 (1): VXE05_21910 [WVY59901.1]
GH43+CBM91 (2): VXE05_03035 [WVY61274.1]; VXE05_23260 [WVY60148.1]
GH53 (1): VXE05_20315 [WVY59610.1]
GH77 (1): VXE05_01630 (MalQ) [WVY61008.1]
GH78 (1): VXE05_11950 [WVY62876.1]
GH91 (1): VXE05_25900 [WVY60617.1]
GH102 (1): VXE05_04665 (MltA) [WVY61570.1]
GH103 (1): VXE05_05325 (MltB) [WVY61698.1]
GH105 (1): VXE05_09145 [WVY62379.1]
GH186 (2): VXE05_11650 [WVY62821.1]; VXE05_17005 (MdoG) [WVY59014.1]
GHnc (5): VXE05_00860 [WVY60862.1]; VXE05_15440 [WVY58725.1]; VXE05_26400 [WVY63445.1]; VXE05_27730 [WVY63547.1]; VXE05_16845 (YceG) [WVY58985.1]
GT2 (9): VXE05_08285 [WVY62233.1]; VXE05_01075 (BcsA) [WVY60901.1]; VXE05_17000 (MdoH) [WVY59013.1]; VXE05_00655 [WVY60825.1]; VXE05_00730 [WVY63399.1]; VXE05_24360 (PgaC) [WVY60346.1]; VXE05_01125 (BcsA) [WVY60911.1]; VXE05_01320 (ArnC) [WVY60948.1]; VXE05_08265 [WVY62229.1]
GT4 (5): VXE05_08360 [WVY62247.1]; VXE05_08280 [WVY62232.1]; VXE05_08365 (WbdC) [WVY62248.1]; VXE05_00675 [WVY60828.1]; VXE05_00670 [WVY60827.1]
GT4+GT4 (1): VXE05_08355 [WVY62246.1]
GT5 (1): VXE05_01575 (GlgA) [WVY60997.1]
GT9 (5): VXE05_00680 (RfaQ) [WVY60829.1]; VXE05_00690 [WVY60831.1]; VXE05_16280 [WVY63293.1]; VXE05_00705 (RfaC) [WVY60834.1]; VXE05_00710 (RfaF) [WVY60835.1]
GT19 (1): VXE05_21490 (LpxB) [WVY59823.1]
GT20 (1): VXE05_09130 (OtsA) [WVY62376.1]
GT26 (1): VXE05_25455 (WecG) [WVY60537.1]
GT28 (1): VXE05_22010 (MurG) [WVY59921.1]
GT30 (1): VXE05_00660 (WaaA) [WVY60826.1]
GT35 (3): VXE05_01625 (MalP) [WVY61007.1]; VXE05_17350 [WVY59076.1]; VXE05_01580 (GlgP) [WVY60998.1]
GT51 (4): VXE05_02500 (MtgA) [WVY61175.1]; VXE05_01725 (MrcA) [WVY61027.1]; VXE05_21645 (MrcB) [WVY59853.1]; VXE05_06435 (PbpC) [WVY61894.1]
GT56 (1): VXE05_25465 [WVY60539.1]
GT73 (1): VXE05_00700 [WVY60833.1]
GT83 (1): VXE05_01335 (ArnT) [WVY60951.1]
GT119 (2): VXE05_22015 (FtsW) [WVY59922.1]; VXE05_19045 (MrdB) [WVY59374.1]
GT120 (1): VXE05_25460 (WzyE) [WVY60538.1]
GT121 (1): VXE05_00695 [WVY60832.1]
GT122 (1): VXE05_08275 [WVY62231.1]
GTnc (1): VXE05_08270 [WVY62230.1]
PL22 (1): VXE05_04215 [WVY61486.1]
CE4 (1): VXE05_12475 (PuuE) [WVY62970.1]
CE4+GH153 (1): VXE05_24355 (PgaB) [WVY60345.1]
CE8 (1): VXE05_18420 [WVY59278.1]
CE9 (1): VXE05_18885 (NagA) [WVY59352.1]
CE11 (1): VXE05_21980 (LpxC) [WVY59915.1]
CBM34+GH13 (1): VXE05_20760 (MalZ) [WVY59696.1]
CBM41+CBM48+GH13 (1): VXE05_21660 (PulA) [WVY59856.1]
CBM48+GH13 (2): VXE05_01565 (GlgX) [WVY60995.1]; VXE05_01560 (GlgB) [WVY60994.1]
CBM50 (3): VXE05_09235 (MepM) [WVY62396.1]; VXE05_03920 (ActS) [WVY61436.1]; VXE05_04980 (NlpD) [WVY61629.1]
CBM50+CBM50 (2): VXE05_15170 [WVY58675.1]; VXE05_15185 [WVY58677.1]

The entry described above is Klebsiella variicola B19321.